L-valine degradation in Gordonia hirsuta DSM 44140 = NBRC 16056

Class: Amino-acid degradation. Proteins placed by automatic annotation (unreviewed entries).

Member: 3-hydroxyisobutyrate dehydrogenase (EC 1.1.1.31). Genes: mmsB (GOHSU_27_00640, L7LD07)
  3-hydroxy-2-methylpropanoate + NAD(+) = 2-methyl-3-oxopropanoate + NADH + H(+) [RHEA:17681]
